A KEGG organism pathway
Organism: Lactococcus taiwanensis (Prokaryotes > Bacteria > Bacilli > Lactococcus)
Projected from a reference pathway through KEGG orthologs, so not all of it need apply to this organism.

## Reaction sequence 1
1) Carbamoyl phosphate + L-Ornithine => L-Citrulline. Carbamoyl phosphate + L-Ornithine <=> Orthophosphate + L-Citrulline (R01398, EC 2.1.3.3). Catalysed by ornithine carbamoyltransferase: argF (JW886_09535).
2) L-Citrulline + L-Aspartate => N-(L-Arginino)succinate. ATP + L-Citrulline + L-Aspartate <=> AMP + Diphosphate + N-(L-Arginino)succinate (R01954, EC 6.3.4.5). Catalysed by argininosuccinate synthase: JW886_01600.
3) N-(L-Arginino)succinate => L-Arginine + Fumarate. N-(L-Arginino)succinate <=> Fumarate + L-Arginine (R01086, EC 4.3.2.1). Catalysed by argininosuccinate lyase: argH (JW886_01605).

## Reaction sequence 2 (genes listed for only part of it)
1) Ammonia => L-Glutamine. ATP + L-Glutamate + Ammonia <=> ADP + Orthophosphate + L-Glutamine (R00253, EC 6.3.1.2). Catalysed by glutamine synthetase: glnA (JW886_00695).
2) L-Glutamine => Carbamoyl phosphate. 2 ATP + L-Glutamine + HCO3- + H2O <=> 2 ADP + Orthophosphate + L-Glutamate + Carbamoyl phosphate (R00575, EC 6.3.5.5). Catalysed by carbamoyl-phosphate synthase large subunit: carB (JW886_06420); carbamoyl-phosphate synthase small subunit: carA (JW886_07250).
3) Carbamoyl phosphate => L-Citrulline. Reaction R01398 (argF), as in step 1 of reaction sequence 1.
4) L-Citrulline => N-(L-Arginino)succinate. Reaction R01954 (JW886_01600), as in step 2 of reaction sequence 1.
5) N-(L-Arginino)succinate => L-Arginine. Reaction R01086 (argH), as in step 3 of reaction sequence 1.
6) L-Arginine => CO2 + Ammonia. Reaction R13308. No gene is listed for this step.

## Further reactions
- N-Acetyl-L-citrulline => L-Citrulline. N-Acetyl-L-citrulline + H2O <=> Acetate + L-Citrulline (R09107, EC 3.5.1.16). Catalysed by acetylornithine deacetylase: JW886_03375.
- N-Acetylornithine => L-Ornithine. N-Acetylornithine + H2O <=> Acetate + L-Ornithine (R00669, EC 3.5.1.16). Catalysed by acetylornithine deacetylase: JW886_03375.
- Ammonia <=> Carbamoyl phosphate. ATP + Ammonia + HCO3- <=> ADP + Carbamoyl phosphate + H2O (R00150, EC 2.7.2.2). Catalysed by carbamate kinase: arcC (JW886_09520), arcC (JW886_09525).
- L-Glutamate <=> Ammonia. L-Glutamate + NADP+ + H2O <=> 2-Oxoglutarate + Ammonia + NADPH + H+ (R00248, EC 1.4.1.4). Catalysed by glutamate dehydrogenase (NADP+): gdhA (JW886_05260).
- L-Arginine <=> L-Citrulline. L-Arginine + H2O <=> L-Citrulline + Ammonia (R00552, EC 3.5.3.6). Catalysed by arginine deiminase: arcA (JW886_09540).
- L-Glutamine => Ammonia. L-Glutamine + H2O <=> L-Glutamate + Ammonia (R00256, EC 3.5.1.2, 6.3.5.5). Catalysed by carbamoyl-phosphate synthase large subunit: carB; carbamoyl-phosphate synthase small subunit: carA; phosphoribosylformylglycinamidine synthase subunit PurQ / glutaminase: purQ (JW886_06950).
- 2-Oxoglutarate => L-Glutamate. L-Alanine + 2-Oxoglutarate <=> Pyruvate + L-Glutamate (R00258, EC 2.6.1.2). Catalysed by alanine-synthesizing transaminase: JW886_01775.

Name of this pathway: Arginine biosynthesis - Lactococcus taiwanensis
KEGG pathway lti00220
Class: Metabolism > Amino acid metabolism

## Modules complete in this genome
- Arginine biosynthesis, ornithine => arginine (M00844)
